Vitamins and Cofactor Biosynthesis in Corynebacterium callunae DSM 20147
Subsystem of EMBL GEMs Corynebacterium callunae DSM 20147, a genome-scale metabolic model of Corynebacterium callunae DSM 20147. It holds 5 reactions and 3 genes.
The model file names no subsystems; reactions are grouped by the subsystem or pathway that their identifiers have in BiGG, VMH, KEGG or MetaCyc, so a group may be only a fragment of its pathway.

1. Hydroxymethylpyrimidine kinase (CTP)
   4-Amino-5-hydroxymethyl-2-methylpyrimidine + CTP => 4-Amino-2-methyl-5-phosphomethylpyrimidine + CDP + H+  (cytosol)
   Genes: WP_015651217.1

2. Hydroxymethylpyrimidine kinase (UTP)
   4-Amino-5-hydroxymethyl-2-methylpyrimidine + UTP => 4-Amino-2-methyl-5-phosphomethylpyrimidine + H+ + UDP  (cytosol)
   Genes: WP_015651217.1

3. Hydroxymethylpyrimidine kinase (GTP)
   4-Amino-5-hydroxymethyl-2-methylpyrimidine + GTP => 4-Amino-2-methyl-5-phosphomethylpyrimidine + GDP + H+  (cytosol)
   Genes: WP_015651217.1

4. 2C-methyl-D-erythritol 2,4 cyclodiphosphate dehydratase
   2-C-methyl-D-erythritol 2,4-cyclodiphosphate + H+ + Ferredoxin (reduced form 4:2) => 1-hydroxy-2-methyl-2-(E)-butenyl 4-diphosphate + H2O + Ferredoxin (oxidized form 4:2)  (cytosol)
   Genes: WP_015651570.1

5. Phosphopantothenate-cysteine ligase, EC 6.3.2.5
   D-4'-Phosphopantothenate + CTP + L-Cysteine => N-((R)-4-Phosphopantothenoyl)-L-cysteine + CDP + H+ + Phosphate  (cytosol)
   Genes: WP_035107825.1

Genes: WP_015651217.1, WP_015651570.1, WP_035107825.1